Pathway: Base excision repair - Sinomonas puerhi
KEGG pathway spue03410
Organism: Sinomonas puerhi (Prokaryotes > Bacteria > Actinomycetota > Sinomonas)
Projected from a reference pathway through KEGG orthologs, so not all of it need apply to this organism.
Class: Genetic Information Processing > Replication and repair

Genes
  nth (AB5L97_15480): (GenBank) endonuclease III [K10773; EC 3.2.2.-, 4.2.99.18]
  AB5L97_04355: uracil-DNA glycosylase [K03648; EC 3.2.2.27]
  AB5L97_01350: A/G-specific adenine glycosylase [K03575; EC 3.2.2.31]
  AB5L97_07815: DNA-3-methyladenine glycosylase [K03652; EC 3.2.2.21]
  AB5L97_08100: Fpg/Nei family DNA glycosylase [K10563; EC 3.2.2.23, 4.2.99.18]
  mutM (AB5L97_11105): (GenBank) bifunctional DNA-formamidopyrimidine glycosylase/DNA-(apurinic or apyrimidinic site) lyase [K10563; EC 3.2.2.23, 4.2.99.18]
  AB5L97_03145: DNA-formamidopyrimidine glycosylase family protein [K05522; EC 3.2.2.-, 4.2.99.18]
  AB5L97_10655: Fpg/Nei family DNA glycosylase [K05522; EC 3.2.2.-, 4.2.99.18]
  AB5L97_03185: DNA-3-methyladenine glycosylase [K01247; EC 3.2.2.21]
  AB5L97_03190: DNA-3-methyladenine glycosylase I [K01246; EC 3.2.2.20]
  AB5L97_15350: uracil-DNA glycosylase [K21929; EC 3.2.2.27]
  AB5L97_01845: exodeoxyribonuclease III [K01142; EC 3.1.11.2]
  AB5L97_06050: exodeoxyribonuclease III [K01142; EC 3.1.11.2]
  polA (AB5L97_08970): (GenBank) DNA polymerase I [K02335; EC 2.7.7.7]
  ligA (AB5L97_06815): (GenBank) NAD-dependent DNA ligase LigA [K01972; EC 6.5.1.2]
